Phospholipid metabolism in Williamsoniiplasma lucivorax

Class: Lipid metabolism. Proteins placed by automatic annotation (unreviewed entries).

Member: acyl phosphate:glycerol-3-phosphate acyltransferase (EC 2.3.1.275). Genes: plsY (ELUCI_v1c07000, A0A2S5RCW8)
  an acyl phosphate + sn-glycerol 3-phosphate = a 1-acyl-sn-glycero-3-phosphate + phosphate [RHEA:34075]
Member: phosphate acyltransferase (EC 2.3.1.274). Genes: plsX (ELUCI_v1c08560, A0A2S5R9S2)
  a fatty acyl-[ACP] + phosphate = an acyl phosphate + holo-[ACP] [RHEA:42292]
